Organism: Gelidibacter gilvus. Proteins placed by automatic annotation (unreviewed entries).

Sub-pathway: menaquinol from 1,4-dihydroxy-2-naphthoate
Step 1 of 2: 1,4-dihydroxy-2-naphthoate polyprenyltransferase (EC 2.5.1.74). Genes: menA (ESZ48_19000, A0A4Q0XB34)
  an all-trans-polyprenyl diphosphate + 1,4-dihydroxy-2-naphthoate + H(+) = a 2-demethylmenaquinol + CO2 + diphosphate [RHEA:26478]
Step 2 of 2: demethylmenaquinone methyltransferase (EC 2.1.1.163). Genes: ubiE (ESZ48_13365, A0A4Q0XE99)
  a 2-demethylmenaquinol + S-adenosyl-L-methionine = a menaquinol + S-adenosyl-L-homocysteine + H(+) [RHEA:42640]

Not placed at a step:
Member: 2-succinyl-5-enolpyruvyl-6-hydroxy-3-cyclohexene-1-carboxylic-acid synthase (EC 2.2.1.9). Genes: menD (ESZ48_19020, A0A4Q0XBS9)
  isochorismate + 2-oxoglutarate + H(+) = 5-enolpyruvoyl-6-hydroxy-2-succinyl-cyclohex-3-ene-1-carboxylate + CO2 [RHEA:25593]
Member: 1,4-dihydroxy-2-naphthoyl-CoA synthase (EC 4.1.3.36). Genes: menB (ESZ48_19005, A0A4Q0X9N2)
  2-succinylbenzoyl-CoA + H(+) = 1,4-dihydroxy-2-naphthoyl-CoA + H2O [RHEA:26562]

Pathway: menaquinone biosynthesis (quinol/quinone metabolism) in Gelidibacter gilvus.
